Organism: Capsicum annuum
Source: MapMan bin assignment (PLAZA 5.0)

Genes assigned to this bin (1):
- CAN.G644.49

MapMan bin: Vesicle trafficking > post-Golgi trafficking > vesicle tethering > GARP/EARP complexes > EARP-specific component Syndetin-like
Identifier: 22.3.4.8.5
Parent bin: Vesicle trafficking > post-Golgi trafficking > vesicle tethering > GARP/EARP complexes
